Glycerol degradation via glycerol kinase pathway in Fonticula alba

Class: Polyol metabolism. Proteins placed by automatic annotation (unreviewed entries).

Other members. Genes: H696_00063 (A0A058ZG85)
